Carotenoid biosynthesis - Sediminibacterium planctonicum
KEGG pathway sedt00906
Organism: Sediminibacterium planctonicum (Prokaryotes > Bacteria > Bacteroidota > Sediminibacterium)
Derived from the reference map by orthology, which does not show that the pathway is active here.
Class: Metabolism > Metabolism of terpenoids and polyketides

[Zeaxanthin biosynthesis, lycopene => beta-carotene => zeaxanthin (module M01045, complete in this genome)]
1. Lycopene <=> gamma-Carotene (R05341, EC 5.5.1.19). Catalysed by lycopene beta-cyclase: TEGAF0_22840.
2. gamma-Carotene <=> beta-Carotene (R03824, EC 5.5.1.19). Catalysed by lycopene beta-cyclase: TEGAF0_22840.
3. beta-Carotene => beta-Cryptoxanthin. beta-Carotene + 2 Reduced ferredoxin + H+ + Oxygen <=> beta-Cryptoxanthin + 2 Oxidized ferredoxin + H2O (R07558, EC 1.14.15.24). Catalysed by beta-carotene 3-hydroxylase: crtZ (TEGAF0_22830).
4. beta-Cryptoxanthin => Zeaxanthin. beta-Cryptoxanthin + 2 Reduced ferredoxin + H+ + Oxygen <=> Zeaxanthin + 2 Oxidized ferredoxin + H2O (R07559, EC 1.14.15.24). Catalysed by beta-carotene 3-hydroxylase: crtZ.

[Lutein biosynthesis, plants, lycopene => lutein (module M01040, partly present)]
1. Lycopene => delta-Carotene. Reaction R06963. No gene is listed for this step.
2. delta-Carotene <=> alpha-Carotene (R06962, EC 5.5.1.19). Catalysed by lycopene beta-cyclase: TEGAF0_22840.
3. alpha-Carotene => Zeinoxanthin. alpha-Carotene + 2 Reduced ferredoxin + H+ + Oxygen <=> Zeinoxanthin + 2 Oxidized ferredoxin + H2O (R07530, EC 1.14.15.24). Catalysed by beta-carotene 3-hydroxylase: crtZ.
4. Zeinoxanthin => Lutein. Reaction R07531. No gene is listed for this step.

[Further reactions]
  15-cis-Phytoene => all-trans-Phytofluene. 15-cis-Phytoene + Acceptor <=> all-trans-Phytofluene + Reduced acceptor (R09692, EC 1.3.99.28, 1.3.99.29, 1.3.99.31). Catalysed by phytoene desaturase: crtI (TEGAF0_22780).
  all-trans-Phytofluene => all-trans-zeta-Carotene. all-trans-Phytofluene + Acceptor <=> all-trans-zeta-Carotene + Reduced acceptor (R04787, EC 1.3.99.28, 1.3.99.29, 1.3.99.31). Catalysed by phytoene desaturase: crtI.
  all-trans-zeta-Carotene => all-trans-Neurosporene. all-trans-zeta-Carotene + Reduced acceptor + Oxygen <=> all-trans-Neurosporene + 2 H2O + Acceptor (R04798, EC 1.3.99.26, 1.3.99.28, 1.3.99.31). Catalysed by phytoene desaturase: crtI.
  all-trans-Neurosporene => Lycopene. all-trans-Neurosporene + Reduced acceptor + Oxygen <=> Lycopene + Acceptor + 2 H2O (R04800, EC 1.3.99.26, 1.3.99.31). Catalysed by phytoene desaturase: crtI.
  Canthaxanthin => Phoenicoxanthin. Canthaxanthin + 2 Reduced ferredoxin + H+ + Oxygen <=> Phoenicoxanthin + 2 Oxidized ferredoxin + H2O (R07568, EC 1.14.15.24). Catalysed by beta-carotene 3-hydroxylase: crtZ.
  Phoenicoxanthin => Astaxanthin. Phoenicoxanthin + 2 Reduced ferredoxin + H+ + Oxygen <=> Astaxanthin + 2 Oxidized ferredoxin + H2O (R07572, EC 1.14.15.24). Catalysed by beta-carotene 3-hydroxylase: crtZ.
  all-trans-Neurosporene <=> beta-Zeacarotene (R04801, EC 5.5.1.19). Catalysed by lycopene beta-cyclase: TEGAF0_22840.
  beta-Zeacarotene <=> 7,8-Dihydro-beta-carotene (R07856, EC 5.5.1.19). Catalysed by lycopene beta-cyclase: TEGAF0_22840.
  alpha-Cryptoxanthin => Lutein. alpha-Cryptoxanthin + 2 Reduced ferredoxin + H+ + Oxygen <=> Lutein + 2 Oxidized ferredoxin + H2O (R07851, EC 1.14.15.24). Catalysed by beta-carotene 3-hydroxylase: crtZ.
  Echinenone => 3'-Hydroxyechinenone. Echinenone + 2 Reduced ferredoxin + H+ + Oxygen <=> 3'-Hydroxyechinenone + 2 Oxidized ferredoxin + H2O (R07561, EC 1.14.15.24). Catalysed by beta-carotene 3-hydroxylase: crtZ.
  3'-Hydroxyechinenone => Adonixanthin. 3'-Hydroxyechinenone + 2 Reduced ferredoxin + H+ + Oxygen <=> Adonixanthin + 2 Oxidized ferredoxin + H2O (R07569, EC 1.14.15.24). Catalysed by beta-carotene 3-hydroxylase: crtZ.
  Echinenone => 3-Hydroxyechinenone. Echinenone + 2 Reduced ferredoxin + H+ + Oxygen <=> 3-Hydroxyechinenone + 2 Oxidized ferredoxin + H2O (R07562, EC 1.14.15.24). Catalysed by beta-carotene 3-hydroxylase: crtZ.
  3-Hydroxyechinenone => Adonixanthin. 3-Hydroxyechinenone + 2 Reduced ferredoxin + H+ + Oxygen <=> Adonixanthin + 2 Oxidized ferredoxin + H2O (R07570, EC 1.14.15.24). Catalysed by beta-carotene 3-hydroxylase: crtZ.

[Modules complete in this genome]
  Zeaxanthin biosynthesis, lycopene => beta-carotene => zeaxanthin (M01045)
